One subsystem of EMBL GEMs Pedobacter nyackensis DSM 19625, a genome-scale metabolic model of Pedobacter nyackensis DSM 19625: 26 reactions and 17 genes.
The model file names no subsystems; reactions are grouped by the subsystem or pathway that their identifiers have in BiGG, VMH, KEGG or MetaCyc, so a group may be only a fragment of its pathway.

- Arsenate + 2 Reduced glutathione → Arsenite + Oxidized glutathione + H2O in the cytosol. Arsenate reductase (EC 1.20.4.1), encoded by WP_084292471.1.
- H+ [cytosol] + 2 Chloride [periplasm] → 2 Chloride [cytosol] + H+ [periplasm]. Chloride transport out via proton antiport (2:1) (periplasm), encoded by WP_084291389.1.
- Co2+ [cytosol] + H+ [periplasm] → H+ [cytosol] + Co2+ [periplasm]. Cobalt (Co+2) transport out via proton antiport (periplasm), encoded by WP_084292016.1.
- 4 Cu+ + 4 H+ + O2 → 4 Cu2+ + 2 H2O in the periplasm. Cuprous Oxidase (Cu+1) (EC 1.16.3), encoded by WP_084286891.1.
- ATP [cytosol] + Cu2+ [cytosol] + H2O [cytosol] → ADP [cytosol] + H+ [cytosol] + Phosphate [cytosol] + Cu2+ [periplasm]. Copper (Cu+2) ABC transporter (periplasm) (EC 3.6.3.4), encoded by WP_084286892.1.
- ATP [cytosol] + H2O [cytosol] + Fe-enterobactin [periplasm] → ADP [cytosol] + Fe-enterobactin [cytosol] + H+ [cytosol] + Phosphate [cytosol]. Fe-enterobactin transport via ABC system (periplasm) (EC 3.6.3.34), no gene assigned.
- 2 Fe-enterobactin + Reduced FMN → 2 Enterochelin + 2 Fe2+ + FMN + 2 H+ in the cytosol. Fe-enterobactin reduction (Fe(III)-unloading), no gene assigned.
- Fe2+ [cytosol] + H+ [periplasm] → H+ [cytosol] + Fe2+ [periplasm]. Iron (Fe+2) transport out via proton antiport (periplasm), encoded by WP_084292016.1.
- ATP [cytosol] + H2O [cytosol] + Fe2+ [periplasm] → ADP [cytosol] + Fe2+ [cytosol] + H+ [cytosol] + Phosphate [cytosol]. Iron (II) transport via ABC system (periplasm), encoded by WP_084288950.1.
- 4 Fe2+ + 4 H+ + O2 → 4 Fe3+ + 2 H2O in the periplasm. Ferroxidase (EC 1.16.3.1), encoded by WP_084286891.1.
- Enterochelin [periplasm] + H+ [periplasm] → H+ [cytosol] + Enterochelin [extracellular space]. Enterochelin transport (secretion periplasm), encoded by WP_084287485.1 or WP_084288997.1.
- ATP [cytosol] + H2O [cytosol] + Magnesium [periplasm] → ADP [cytosol] + H+ [cytosol] + Magnesium [cytosol] + Phosphate [cytosol]. Magnesium (Mg+2) ABC transporter (ubtake, periplasm) (EC 3.6.3.2), encoded by WP_084286884.1 or WP_084287006.1 or WP_084288307.1.
- Mn2+ [cytosol] + H+ [periplasm] → H+ [cytosol] + Mn2+ [periplasm]. Manganese (Mn+2) transport out via proton antiport (periplasm), encoded by WP_084292016.1.
- Sodium [cytosol] + 2 H+ [periplasm] → 2 H+ [cytosol] + Sodium [periplasm]. Sodium proton antiporter (H:NA is 2) (periplasm), encoded by WP_084292453.1.
- Ammonium [periplasm] ⇌ Ammonium [cytosol]. Ammonia reversible transport (periplasm), spontaneous (no gene).
- Nickel [cytosol] + H+ [periplasm] → H+ [cytosol] + Nickel [periplasm]. Nickle (Ni+2) transport out via proton antiport (periplasm), encoded by WP_084292016.1.
- Nitric oxide [periplasm] ⇌ Nitric oxide [cytosol]. NO transport (diffusion), spontaneous (no gene).
- O2 [periplasm] ⇌ O2 [cytosol]. O2 transport via diffusion (periplasm), spontaneous (no gene).
- H+ [periplasm] + Phosphate [periplasm] ⇌ H+ [cytosol] + Phosphate [cytosol]. Phosphate reversible transport via symport (periplasm), encoded by WP_084288389.1.
- H+ [periplasm] + Sulfate [periplasm] → H+ [cytosol] + Sulfate [cytosol]. Sulfate transport in via proton symport (periplasm to cytoplasm), no gene assigned.
- ATP [cytosol] + H2O [cytosol] + Zinc [cytosol] → ADP [cytosol] + H+ [cytosol] + Phosphate [cytosol] + Zinc [periplasm]. Zinc (Zn+2) ABC transporter, efflux (periplasm) (EC 3.6.3.5), encoded by WP_084290650.1.
- Zinc [cytosol] + H+ [periplasm] → H+ [cytosol] + Zinc [periplasm]. Zinc (Zn+2) transport out via proton antiport (periplasm), encoded by WP_084292016.1.
- Cadmium [cytosol] + H+ [periplasm] → H+ [cytosol] + Cadmium [periplasm]. Cadmium (Cd+2) transport out via proton antiport (periplasm), encoded by WP_084292016.1.
- Cadmium [periplasm] → Cadmium [cytosol]. Cadmium (+2) transport in via permease (no H+), no gene assigned.
- H+ [periplasm] + Potassium [periplasm] → H+ [cytosol] + Potassium [cytosol]. Potassium transport in via proton symport (periplasm), encoded by WP_084286879.1 or WP_084290933.1.
- Potassium [cytosol] + H+ [periplasm] → H+ [cytosol] + Potassium [periplasm]. Potassium transport out via proton antiport (periplasm), encoded by WP_084289390.1.

Genes: WP_084292471.1, WP_084292016.1, WP_084291389.1, WP_084286891.1, WP_084286892.1, WP_084288950.1, WP_084287485.1, WP_084288997.1, WP_084286879.1, WP_084290933.1, WP_084289390.1, WP_084286884.1, WP_084287006.1, WP_084288307.1, WP_084292453.1, WP_084288389.1, WP_084290650.1

Subsystem: Inorganic Ion Transport and Metabolism